Phospholipid metabolism in Limnovirga soli

Class: Lipid metabolism. Proteins placed by automatic annotation (unreviewed entries).

Member: acyl phosphate:glycerol-3-phosphate acyltransferase (EC 2.3.1.275). Genes: plsY (GD597_04045, A0A8J8JVT5)
  an acyl phosphate + sn-glycerol 3-phosphate = a 1-acyl-sn-glycero-3-phosphate + phosphate [RHEA:34075]
Member: phosphate acyltransferase (EC 2.3.1.274). Genes: plsX (GD597_09725, A0A8J8FD04)
  a fatty acyl-[ACP] + phosphate = an acyl phosphate + holo-[ACP] [RHEA:42292]
